Antigen processing: Ub, ATP-independent proteasomal degradation

Organism: Dictyostelium discoideum
Source: Reactome R-DDI-9912633; GO: proteasomal ubiquitin-independent protein catabolic process (GO:0010499)

Inferred computationally, by protein orthology, from the curated human pathway; names of forms and residue numbers follow that pathway's proteins.

References, PMID: 30479383, 37764516, 22822185, 32978409, 15571818, 37759726, 33531497, 29636472, 25912419, 33262340, 25033340, 37352349, 33498876, 38287148, 27049119, 23495936, 27176742, 35858375, 29167449, 38326304, 35563886, 17039255, 33729481, 35159231, 37201526, 35477760

Parent pathway: Class I MHC mediated antigen processing & presentation

Steps (the source gives no order):

Step 1: Proteasomal cleavage of intracellular substrate (immunoproteasome catalyst)
antigenic substrate + H2O -> oligopeptide + oligopeptide fragment (8-16aa) + oligopeptide fragment (3-7aa)
Location: cytosol
Enzyme or catalyst: Immunoproteasome, endopeptidase activity (active unit: psmB7(40-273), psmB5(73-276), psmB6(21-219))
Where:
  oligopeptide fragment (8-16aa) = oligopeptide
  oligopeptide fragment (3-7aa) = oligopeptide
  Immunoproteasome = complex of PA28-alpha-beta heteroheptamer, 20S immunoproteasome core particle
  PA28-alpha-beta heteroheptamer = complex of 4 psmE3(1-249), 3 psmE3(2-239)
  20S immunoproteasome core particle = complex of 2 20S CP outer ring, 2 20S CP immunoproteasome inner ring
  20S CP outer ring = complex of PSMA7, PSMA3, PSMA5, PSMA6, PSMA4, PSMA1, PSMA2
  20S CP immunoproteasome inner ring = complex of PSMB3, psmB7(40-273), psmB4-1, PSMB6, psmB5(73-276), psmB6(21-219), PSMB7
References, PMID: 24418325, 30479383, 22822185, 30061897, 16818754, 33531497, 35799704, 33262340, 25033340, 37352349, 27049119, 38600324, 11350924, 15944226, 20351195, 23495936, 35858375, 29167449, 38326304, 38458995, 35563886, 15908954, 25688236, 17039255, 26636107, 19917696, 37141766, 15224092
Leads on, in another pathway, to: Transport of Antigen peptide in to ER (in Antigen Presentation: Folding, assembly and peptide loading of class I MHC); Trimming of N-ter extended precursor fragments by cytosolic aminopeptidases (in Antigen processing: Ubiquitination & Proteasome degradation)

Step 2: Proteasomal cleavage of intracellular substrate (PA28-alpha-beta-20S proteasome catalyst)
antigenic substrate + H2O -> oligopeptide + oligopeptide fragment (8-16aa) + oligopeptide fragment (3-7aa)
Location: cytosol
Enzyme or catalyst: PA28-alpha-beta-20S proteasome, endopeptidase activity (active unit: PSMB5, PSMB6, PSMB7)
Where:
  PA28-alpha-beta-20S proteasome = complex of PA28-alpha-beta heteroheptamer, 20S core particle
  20S core particle = complex of 2 20S CP outer ring, 2 20S CP inner ring
  20S CP inner ring = complex of Ghost homologue of PSMB1, PSMB2, PSMB5, PSMB3, psmB4-1, PSMB6, PSMB7
References, PMID: 32978409, 35858375, 38326304, 37759726, 33531497
Follows, from another pathway: Formation of the PA28-alpha-beta-20S proteasome (in Proteasome assembly)
Leads on, in another pathway, to: Transport of Antigen peptide in to ER (in Antigen Presentation: Folding, assembly and peptide loading of class I MHC); Trimming of N-ter extended precursor fragments by cytosolic aminopeptidases (in Antigen processing: Ubiquitination & Proteasome degradation)

Participating genes (14): psmA1, psmA2, psmA3, psmA4, psmA5, psmA6, psmA7, psmB2, psmB3, psmB4-1, psmB5, psmB6, psmB7, psmE3